One subsystem of Naumovozyma_castellii (Yeast-Species-GEMs, models), a genome-scale metabolic model of Naumovozyma castellii: 54 reactions and 35 genes.

- H2O + oxaloacetate + propionyl-CoA → 2-methylcitrate + CoA + H+ in the mitochondrion. 2-methylcitrate synthase (EC 2.3.3.1), encoded by G0VAN3_NAUCC.
- (2S)-2-isopropyl-3-oxosuccinate + H+ → 4-methyl-2-oxopentanoate + CO2 in the mitochondrion. 2-oxo-4-methyl-3-carboxypentanoate decarboxylation (EC 2.6.1.42), encoded by G0VL14_NAUCC or G0VL14_NAUCC.
- 2-oxoglutarate + L-leucine ⇌ 4-methyl-2-oxopentanoate + L-glutamate in the mitochondrion. leucine transaminase (EC 2.6.1.42), encoded by G0VL14_NAUCC or G0VL14_NAUCC.
- 2-acetamido-5-oxopentanoate + L-glutamate → 2-oxoglutarate + N(2)-acetyl-L-ornithine in the mitochondrion. acteylornithine transaminase (EC 2.6.1.11), encoded by G0VD67_NAUCC.
- 2-oxoglutarate + L-isoleucine ⇌ (S)-3-methyl-2-oxopentanoate + L-glutamate in the mitochondrion. isoleucine transaminase (EC 2.6.1.42), encoded by G0VL14_NAUCC or G0VL14_NAUCC.
- L-glutamate + oxaloacetate → 2-oxoglutarate + L-aspartate in the mitochondrion. aspartate transaminase (EC 2.6.1.1), encoded by G0V6N5_NAUCC.
- 2-oxoglutarate + L-alanine ⇌ L-glutamate + pyruvate in the mitochondrion. L-alanine transaminase (EC 2.6.1.2), encoded by G0VBZ1_NAUCC or G0V9H0_NAUCC.
- acetyl-CoA + L-glutamate ⇌ CoA + H+ + N-acetyl-L-glutamate in the mitochondrion. N-acteylglutamate synthase (EC 2.3.1.1, 2.3.1.35), encoded by G0V7P0_NAUCC or G0V7C5_NAUCC.
- ATP + N-acetyl-L-glutamate → ADP + N-acetyl-L-gamma-glutamyl phosphate in the mitochondrion. acetylglutamate kinase (EC 1.2.1.38, 2.7.2.8), encoded by G0VFX8_NAUCC.
- H+ + N-acetyl-L-gamma-glutamyl phosphate + NADPH → 2-acetamido-5-oxopentanoate + NADP(+) + phosphate in the mitochondrion. N-acetyl-g-glutamyl-phosphate reductase (EC 1.2.1.38, 2.7.2.8), encoded by G0VFX8_NAUCC.
- isocitrate + NADP(+) → 2-oxoglutarate + CO2 + NADPH in the mitochondrion. isocitrate dehydrogenase (EC 1.1.1.42), encoded by G0V5S1_NAUCC or G0V7I2_NAUCC or G0VHE3_NAUCC.
- 2-oxoglutarate + erythro-4-hydroxy-L-glutamic acid → 4-hydroxy-2-oxoglutarate + L-glutamate in the mitochondrion. L-erythro-4-hydroxyglutamate:2-oxoglutarate aminotransferase (EC 2.6.1.1), encoded by G0V6N5_NAUCC.
- L-glutamate + N(2)-acetyl-L-ornithine → N-acetyl-L-glutamate + ornithine in the mitochondrion. ornithine transacetylase (EC 2.3.1.1, 2.3.1.35), encoded by G0V7C5_NAUCC.
- 2-oxoglutarate + L-valine ⇌ 3-methyl-2-oxobutanoate + L-glutamate in the mitochondrion. valine transaminase, mitochondiral (EC 2.6.1.42), encoded by G0VL14_NAUCC or G0VL14_NAUCC.
- 3-methyl-2-oxobutanoate + acetyl-CoA + H2O → 2-isopropylmalate + CoA + H+ in the mitochondrion. 2-isopropylmalate synthase (EC 2.3.3.13), encoded by G0VA45_NAUCC.
- 2-oxoglutarate + acetyl-CoA + H2O → CoA + H+ + homocitrate in the mitochondrion. homocitrate synthase (EC 2.3.3.14), encoded by NCAS0E03640 or NCAS0E03640.
- homocitrate ⇌ but-1-ene-1,2,4-tricarboxylic acid + H2O in the mitochondrion. 2-methylcitrate dehydratase (EC 4.2.1.36), encoded by G0VBM4_NAUCC.
- but-1-ene-1,2,4-tricarboxylic acid + H2O ⇌ homoisocitrate in the mitochondrion. homoacontinate hydratase (EC 4.2.1.36), encoded by G0VBM4_NAUCC or G0V6Q4_NAUCC or G0VG80_NAUCC.
- homoisocitrate + NAD → 2-oxoadipic acid + CO2 + H+ + NADH in the mitochondrion. homoisocitrate dehydrogenase (EC 1.1.1.87), encoded by G0V9U2_NAUCC.
- 2-oxobutanoate + H+ + pyruvate → (S)-2-acetyl-2-hydroxybutanoate + CO2 in the mitochondrion. 2-aceto-2-hydroxybutanoate synthase (EC 2.2.1.6), encoded by (G0VDA9_NAUCC and NCAS0F01500) or (G0VDA9_NAUCC and NCAS0A04320) or NCAS0F01500 or NCAS0A04320.
- (S)-2-acetyl-2-hydroxybutanoate + H+ + NADPH → (2R,3R)-2,3-dihydroxy-3-methylpentanoate + NADP(+) in the mitochondrion. ketol-acid reductoisomerase (2-aceto-2-hydroxybutanoate) (EC 1.1.1.86), encoded by G0VKQ6_NAUCC.
- (2R,3R)-2,3-dihydroxy-3-methylpentanoate → (S)-3-methyl-2-oxopentanoate + H2O in the mitochondrion. dihydroxy-acid dehydratase (2,3-dihydroxy-3-methylpentanoate) (EC 4.2.1.9), encoded by G0VDW5_NAUCC.
- H+ + 2 pyruvate → 2-acetyllactic acid + CO2 in the mitochondrion. acetolactate synthase (EC 2.2.1.6), encoded by (G0VDA9_NAUCC and NCAS0F01500) or (G0VDA9_NAUCC and NCAS0A04320) or NCAS0F01500 or NCAS0A04320.
- 2-acetyllactic acid + H+ + NADPH → (R)-2,3-dihydroxy-3-methylbutanoate + NADP(+) in the mitochondrion. acetohydroxy acid isomeroreductase (EC 1.1.1.86), encoded by G0VKQ6_NAUCC.
- (R)-2,3-dihydroxy-3-methylbutanoate → 3-methyl-2-oxobutanoate + H2O in the mitochondrion. dihydroxy-acid dehydratase (2,3-dihydroxy-3-methylbutanoate) (EC 4.2.1.9), encoded by G0VDW5_NAUCC.
- (2R,3S)-3-isopropylmalate ⇌ 2-isopropylmaleic acid + H2O in the cytoplasm. 3-isopropylmalate dehydratase (EC 4.2.1.33), encoded by NCAS0A03480 or G0V5I8_NAUCC.
- 2-isopropylmaleic acid + H2O ⇌ 2-isopropylmalate in the cytoplasm. 2-isopropylmalate hydratase (EC 4.2.1.33), encoded by NCAS0A03480 or G0V5I8_NAUCC.
- (2R,3S)-3-isopropylmalate + NAD → (2S)-2-isopropyl-3-oxosuccinate + H+ + NADH in the cytoplasm. 3-isopropylmalate dehydrogenase (EC 1.1.1.85), encoded by G0VDB5_NAUCC.
- (2S)-2-isopropyl-3-oxosuccinate + H+ → 4-methyl-2-oxopentanoate + CO2 in the cytoplasm. 2-oxo-4-methyl-3-carboxypentanoate decarboxylation (EC 2.6.1.42), encoded by G0VL14_NAUCC or G0VL14_NAUCC.
- 2-oxoglutarate + L-leucine ⇌ 4-methyl-2-oxopentanoate + L-glutamate in the cytoplasm. leucine transaminase (EC 2.6.1.42), encoded by G0VL14_NAUCC or G0VL14_NAUCC.
- 2-oxoadipic acid + L-glutamate ⇌ 2-oxoglutarate + L-2-aminoadipate in the cytoplasm. 2-aminoadipate transaminase (EC 2.6.1.39, 2.6.1.57, 2.6.1.7), encoded by G0V651_NAUCC or G0VF72_NAUCC or G0V7N2_NAUCC.
- 2-oxoglutarate + L-aspartate ⇌ L-glutamate + oxaloacetate in the cytoplasm. aspartate transaminase (EC 2.6.1.1), encoded by G0V683_NAUCC or G0V6N5_NAUCC.
- 2-oxoglutarate + L-isoleucine ⇌ (S)-3-methyl-2-oxopentanoate + L-glutamate in the cytoplasm. isoleucine transaminase (EC 2.6.1.42), encoded by G0VL14_NAUCC or G0VL14_NAUCC.
- 2-oxoglutarate + L-phenylalanine ⇌ keto-phenylpyruvate + L-glutamate in the cytoplasm. phenylalanine transaminase (EC 2.6.1.39, 2.6.1.57), encoded by G0VF72_NAUCC.
- 3-(4-hydroxyphenyl)pyruvate + L-glutamate ⇌ 2-oxoglutarate + L-tyrosine in the cytoplasm. tyrosine transaminase (EC 2.6.1.39, 2.6.1.57), encoded by G0VF72_NAUCC.
- 2-oxoglutarate + erythro-4-hydroxy-L-glutamic acid → 4-hydroxy-2-oxoglutarate + L-glutamate in the cytoplasm. L-erythro-4-hydroxyglutamate:2-oxoglutarate aminotransferase (EC 2.6.1.1), encoded by G0V683_NAUCC.
- 2-oxoglutarate + L-valine ⇌ 3-methyl-2-oxobutanoate + L-glutamate in the cytoplasm. valine transaminase (EC 2.6.1.42), encoded by G0VL14_NAUCC or G0VL14_NAUCC.
- 3-methyl-2-oxobutanoate + acetyl-CoA + H2O → 2-isopropylmalate + CoA + H+ in the cytoplasm. 2-isopropylmalate synthase (EC 2.3.3.13), encoded by G0VA45_NAUCC.
- 2-oxoglutarate + L-tryptophan → indole-3-pyruvate + L-glutamate in the cytoplasm. tryptophan transaminase (EC 2.6.1.39, 2.6.1.57), encoded by G0VF72_NAUCC.
- ATP + L-aspartate → 4-phospho-L-aspartate + ADP in the cytoplasm. aspartate kinase (EC 2.7.2.4), encoded by G0VFW2_NAUCC.
- 4-phospho-L-aspartate + H+ + NADPH → L-aspartate 4-semialdehyde + NADP(+) + phosphate in the cytoplasm. aspartate-semialdehyde dehydrogenase (EC 1.2.1.11), encoded by G0VBU8_NAUCC.
- isocitrate + NADP(+) → 2-oxoglutarate + CO2 + NADPH in the cytoplasm. isocitrate dehydrogenase (NADP) (EC 1.1.1.42), encoded by G0V5S1_NAUCC or G0V7I2_NAUCC or G0VHE3_NAUCC.
- acetyl-CoA + H2O + oxaloacetate → citrate + CoA + H+ in the mitochondrion. citrate synthase (EC 2.3.3.1), encoded by G0VDD3_NAUCC or G0VAN3_NAUCC.
- citrate ⇌ cis-aconitate + H2O in the mitochondrion. citrate to cis-aconitate(3-) (EC 4.2.1.3), encoded by G0V6Q4_NAUCC or G0VG80_NAUCC.
- cis-aconitate + H2O ⇌ isocitrate in the mitochondrion. cis-aconitate(3-) to isocitrate (EC 4.2.1.3), encoded by G0V6Q4_NAUCC or G0VG80_NAUCC.
- isocitrate + NAD → 2-oxoglutarate + CO2 + NADH in the mitochondrion. isocitrate dehydrogenase (NAD+) (EC 1.1.1.41), encoded by G0V9U6_NAUCC and G0VJ56_NAUCC.
- citrate ⇌ cis-aconitate + H2O in the cytoplasm. citrate to cis-aconitate(3-), cytoplasmic (EC 4.2.1.3), encoded by G0V6Q4_NAUCC or G0VG80_NAUCC.
- cis-aconitate + H2O ⇌ isocitrate in the cytoplasm. cis-aconitate(3-) to isocitrate (EC 4.2.1.3), encoded by G0V6Q4_NAUCC or G0VG80_NAUCC.
- 2-oxoglutarate + acetyl-CoA + H2O → CoA + H+ + homocitrate in the nucleus. homocitrate synthase (EC 2.3.3.14), encoded by NCAS0E03640 or NCAS0E03640.
- isocitrate + NADP(+) → 2-oxoglutarate + CO2 + NADPH in the peroxisome. isocitrate dehydrogenase (NADP+), peroxisomal (EC 1.1.1.42), encoded by G0V5S1_NAUCC or G0V7I2_NAUCC or G0VHE3_NAUCC.
- 2-oxoglutarate + L-aspartate ⇌ L-glutamate + oxaloacetate in the peroxisome. aspartate transaminase (EC 2.6.1.1), encoded by G0V683_NAUCC.
- 3-(4-hydroxyphenyl)pyruvate + L-glutamate → 2-oxoglutarate + L-tyrosine in the peroxisome. tyrosine transaminase (EC 2.6.1.1), encoded by G0V683_NAUCC.
- 2-oxoglutarate + erythro-4-hydroxy-L-glutamic acid → 4-hydroxy-2-oxoglutarate + L-glutamate in the peroxisome. L-erythro-4-hydroxyglutamate:2-oxoglutarate aminotransferase (EC 2.6.1.1), encoded by G0V683_NAUCC.
- acetyl-CoA + H2O + oxaloacetate → citrate + CoA + H+ in the peroxisome. citrate synthase, peroxisomal (EC 2.3.3.16), encoded by G0VDD3_NAUCC.

Genes: G0VDA9_NAUCC, NCAS0F01500, NCAS0A04320, G0V651_NAUCC, G0VF72_NAUCC, G0V7N2_NAUCC, NCAS0A03480, G0V5I8_NAUCC, G0VA45_NAUCC, G0VBM4_NAUCC, G0VAN3_NAUCC, G0VL14_NAUCC, G0VDB5_NAUCC, G0VKQ6_NAUCC, G0VFX8_NAUCC, G0VD67_NAUCC, G0VFW2_NAUCC, G0V683_NAUCC, G0V6N5_NAUCC, G0VBU8_NAUCC, G0V6Q4_NAUCC, G0VG80_NAUCC, G0VDD3_NAUCC, G0VDW5_NAUCC, NCAS0E03640, G0V9U2_NAUCC, G0V9U6_NAUCC, G0VJ56_NAUCC, G0V5S1_NAUCC, G0V7I2_NAUCC, G0VHE3_NAUCC, G0VBZ1_NAUCC, G0V9H0_NAUCC, G0V7P0_NAUCC, G0V7C5_NAUCC

Subsystem: 2-Oxocarboxylic acid metabolism